2292441.3 (emmamglass/ProbioticsAndWomensHealth): Phenylalanine metabolism
Organism: Paratractidigestivibacter faecalis
10 reactions and 14 genes.
The model file names no subsystems; reactions are grouped by the subsystem or pathway that their identifiers have in BiGG, VMH, KEGG or MetaCyc, so a group may be only a fragment of its pathway.
The model names genes by KEGG entries, such as rto:RTO_23190. These are probably homologs, not this organism's own genes.

1. 3-Hydroxyadipyl-Coa Dehydrogenase (rxn37809_c), EC 1.1.1.157, 1.1.1.35
   (3S)-3-Hydroxyadipyl-CoA + NAD ⇌ 3-Oxoadipyl-CoA + NADH + H+  (cytosol)
   Genes: rto:RTO_23190 or eel:EUBELI_01653 or pcat:Pcatena_03730

2. Succinyl-CoA:acetyl-CoA C-acyltransferase (rxn00598_c), EC 2.3.1.-, 2.3.1.16, 2.3.1.174
   Acetyl-CoA + Succinyl-CoA ⇌ 3-Oxoadipyl-CoA + CoA  (cytosol)

3. 2-phenylacetamide amidohydrolase (rxn32389_c), EC 3.5.1.4
   2-Phenylacetamide + H2O + H+ ⇌ PACT + NH3  (cytosol)
   Genes: lagg:B0E33_10030 or vei:Veis_0353

4. Phenylacetate-Coa Ligase (rxn30045_c), EC 6.2.1.30
   ATP + CoA + PACT → Phenylacetyl-CoA + PPi + AMP + 2 H+  (cytosol)
   Genes: dba:Dbac_1405 or dalk:DSCA_28400

5. R09840 (rxn16681_c), EC 3.1.2.-
   H2O + Phenylacetyl-CoA → 2-phenylacetate + CoA + H+  (cytosol)
   Genes: aeq:AEQU_1225

6. Phenylalanine Transaminase (rxn38254_c), EC 2.6.1.1, 2.6.1.5, 2.6.1.57
   L-Glutamate + Phenylpyruvate ⇌ 2-Oxoglutarate + L-Phenylalanine  (cytosol)
   Genes: ols:Olsu_0095 or mdv:C5Q96_00430 or caer:CSV91_06650

7. 2-hydroxy-6-ketononotrienedioate hydrolase (rxn04604_c), EC 3.7.1.-, 3.7.1.14
   2-Hydroxy-6-ketononatrienedioate + H2O → Oxopent-4-enoate + H+ + Fumarate  (cytosol)
   Genes: nfr:ERS450000_00748

8. 2-Hydroxy-6-Oxonona-2,4-Diene-1,9-Dioate Succinylhydrolase (rxn01895_c), EC 3.7.1.-, 3.7.1.14
   2-Hydroxy-6-oxonona-2,4-diene-1,9-dioate + H2O → Succinate + H+ + Oxopent-4-enoate  (cytosol)
   Genes: nfr:ERS450000_00748

9. Phenylpropanoate:NAD+ delta2-oxidoreductase (rxn01610_c), EC 1.3.1.31
   (E)-Cinnamate + NADH + H+ ⇌ Phenylpropanoate + NAD  (cytosol)
   Genes: pcat:Pcatena_06780

10. Acetaldehyde Dehydrogenase (Acetylating) (rxn32711_c), EC 1.2.1.10
   NAD + CoA + Acetaldehyde ⇌ NADH + Acetyl-CoA + H+  (cytosol)
   Genes: apv:Apar_0629